Vesicle trafficking > post-Golgi trafficking > clathrin coated vesicle (CCV) machinery > AP-2 cargo adaptor complex > large subunit alpha (AP2A)
Oryza alta, MapMan bin assignment (PLAZA 5.0)

Identifier: 22.3.1.3.1
Parent bin: Vesicle trafficking > post-Golgi trafficking > clathrin coated vesicle (CCV) machinery > AP-2 cargo adaptor complex

Genes assigned to this bin (2):
- GWHGAZTO021746
- GWHGAZTO000083
